Teichoic acid biosynthesis - Grimontia kaedaensis
KEGG pathway gkd00552
Organism: Grimontia kaedaensis (Prokaryotes > Bacteria > other Gammaproteobacteria > Grimontia)
Genes are placed on KEGG's reference pathway by orthology. The organism may not use every step.
Class: Metabolism > Glycan biosynthesis and metabolism

## Reactions
- di-trans,poly-cis-Undecaprenyl diphosphate => di-trans,poly-cis-Undecaprenyl phosphate. di-trans,poly-cis-Undecaprenyl diphosphate + H2O <=> di-trans,poly-cis-Undecaprenyl phosphate + Orthophosphate (R05627, EC 3.6.1.27). Catalysed by undecaprenyl-diphosphatase: K6Q96_14720; undecaprenyl-diphosphatase: K6Q96_14945.
- UDP-N-acetyl-D-glucosamine + di-trans,poly-cis-Undecaprenyl phosphate => N-Acetyl-alpha-D-glucosaminyl-diphospho-ditrans,octacis-undecaprenol. UDP-N-acetyl-D-glucosamine + di-trans,poly-cis-Undecaprenyl phosphate <=> N-Acetyl-alpha-D-glucosaminyl-diphospho-ditrans,octacis-undecaprenol + UMP (R12859, EC 2.7.8.33). Catalysed by UDP-GlcNAc:undecaprenyl-phosphate/decaprenyl-phosphate GlcNAc-1-phosphate transferase: wecA (K6Q96_04580).
- UDP-N-acetyl-alpha-D-glucosamine => UDP-2-acetamido-4-dehydro-2,6-dideoxyglucose. UDP-N-acetyl-alpha-D-glucosamine <=> UDP-2-acetamido-4-dehydro-2,6-dideoxyglucose + H2O (R10266, EC 4.2.1.135). Catalysed by UDP-N-acetylglucosamine 4,6-dehydratase: K6Q96_04445.
